Target: Cenpm
Organism: Mus musculus (translated from human by orthology)
Identifier: Q9CQA0
Protein name: Centromere protein M

Regulation collected from pathway and interaction resources:
- Myc (Myc proto-oncogene protein) activates Cenpm [SPIKE; PMID 17093053]